Pathway: Virion - Hepatitis viruses - Aquarana catesbeiana (American bullfrog)
KEGG pathway acat03272
Organism: Aquarana catesbeiana (American bullfrog) (Eukaryotes > Animals > Amphibians > Anura)
Projected from a reference pathway through KEGG orthologs, so not all of it need apply to this organism.
Class: Genetic Information Processing > Information processing in viruses

## Genes
DPP4 (141147049): (RefSeq) dipeptidyl peptidase 4 [K01278; EC 3.4.14.5]
141144607: epidermal growth factor receptor [K04361; EC 2.7.10.1]
141109777: claudin-8-like [K06087]
141130038: claudin-22-like [K06087]
CLDN34 (141130039): claudin-34 [K06087]
141133568: claudin-15-like [K06087]
CLDN1 (141139863): claudin-1 [K06087]
CLDN20 (141141572): claudin-20 [K06087]
141103501: occludin [K06088]
OCLN (141135340): occludin [K06088]
HSPG2 (141110216): basement membrane-specific heparan sulfate proteoglycan core protein [K06255]
CD9 (141132656): (RefSeq) CD9 antigen [K06460]
CD63 (141127498): CD63 antigen [K06497]
CD81 (141112176): (RefSeq) CD81 antigen [K06508]
LAMP2 (141108146): lysosome-associated membrane glycoprotein 2 isoform X1 [K06528]
LAMP1 (141127772): lysosome-associated membrane glycoprotein 1 [K06528]
EPCAM (141140952): (RefSeq) epithelial cell adhesion molecule [K06737]
TSG101 (141111908): tumor susceptibility gene 101 protein [K12183]
CHMP4B (141113304): charged multivesicular body protein 4b [K12194]
141140998: charged multivesicular body protein 4A/B [K12194]
141112883: vacuolar protein-sorting-associated protein 4 [K12196]
141144852: vacuolar protein-sorting-associated protein 4 [K12196]
141144853: vacuolar protein-sorting-associated protein 4 [K12196]
141107361: charged multivesicular body protein 1 [K12197]
141107362: charged multivesicular body protein 1 [K12197]
CHMP1A (141112856): charged multivesicular body protein 1a [K12197]
PDCD6IP (141127746): programmed cell death 6-interacting protein [K12200]
141133320: low-density lipoprotein receptor [K12473]
SCARB1 (141140537): scavenger receptor class B member 1 isoform X1 [K13885]
SLC10A1 (141116538): solute carrier family 10 (sodium/bile acid cotransporter), member 1 [K14341]
CHMP7 (141133138): charged multivesicular body protein 7 isoform X1 [K15053]
IST1 (141112796): IST1 homolog [K19476]
